L-arginine biosynthesis in Winogradskyella psychrotolerans RS-3

Class: Amino-acid biosynthesis. Proteins placed by automatic annotation (unreviewed entries).

Sub-pathway: N(2)-acetyl-L-ornithine from L-glutamate
Step 2 of 4: acetylglutamate kinase (EC 2.7.2.8). Genes: argB (ADIWIN_0232, S7XFV6)
  N-acetyl-L-glutamate + ATP = N-acetyl-L-glutamyl 5-phosphate + ADP [RHEA:14629]
Step 3 of 4: N-acetyl-gamma-glutamyl-phosphate reductase (EC 1.2.1.38). Genes: argC (ADIWIN_0228, S7X716)
  N-acetyl-L-glutamate 5-semialdehyde + phosphate + NADP(+) = N-acetyl-L-glutamyl 5-phosphate + NADPH + H(+) [RHEA:21588]

Sub-pathway: carbamoyl phosphate from bicarbonate
Step 1 of 1: carbamoyl-phosphate synthase (glutamine-hydrolyzing) (EC 6.3.5.5). Genes: carA (ADIWIN_1813, S7VUI1)
  hydrogencarbonate + L-glutamine + 2 ATP + H2O = carbamoyl phosphate + L-glutamate + 2 ADP + phosphate + 2 H(+) [RHEA:18633]
  L-glutamine + H2O = L-glutamate + NH4(+) [RHEA:15889]

Sub-pathway: L-arginine from L-ornithine and carbamoyl phosphate
Step 3 of 3: argininosuccinate lyase (EC 4.3.2.1). Genes: argH (ADIWIN_0234, S7VX39)
  2-(N(omega)-L-arginino)succinate = fumarate + L-arginine [RHEA:24020]

Not placed at a step:
Member: N-succinylornithine carbamoyltransferase (EC 2.1.3.11). Genes: argF' (ADIWIN_0231, S7VZK0)
  N(2)-succinyl-L-ornithine + carbamoyl phosphate = N(2)-succinyl-L-citrulline + phosphate + H(+) [RHEA:25884]
Other members. Genes: ADIWIN_0227 (S7XFV0)
